Organism: Escherichia coli. Proteins placed by automatic annotation (unreviewed entries).

Member: deoxyribokinase (EC 2.7.1.229). Genes: deoK (A2J79_004742, Q67FX7), ORF4 (Q9AI19)
  2-deoxy-D-ribose + ATP = 2-deoxy-D-ribose 5-phosphate + ADP + H(+) [RHEA:30871]

Pathway: D-ribose degradation (carbohydrate metabolism) in Escherichia coli.
